# Phenylalanine, tyrosine and tryptophan biosynthesis - Monomorium pharaonis (pharaoh ant)
KEGG pathway mpha00400
Organism: Monomorium pharaonis (pharaoh ant) (Eukaryotes > Animals > Insects > Hymenoptera)
Projected from a reference pathway through KEGG orthologs, so not all of it need apply to this organism.
Class: Metabolism > Amino acid metabolism

Reactions:
  Phenylpyruvate <=> L-Phenylalanine. L-Phenylalanine + 2-Oxoglutarate <=> Phenylpyruvate + L-Glutamate (R00694, EC 2.6.1.1, 2.6.1.5). Catalysed by tyrosine aminotransferase: Tat (105829492), 118648053; aspartate aminotransferase, cytoplasmic: Got1 (105834039); aspartate aminotransferase, mitochondrial: Got2 (105834729).
  3-(4-Hydroxyphenyl)pyruvate <=> L-Tyrosine. L-Tyrosine + 2-Oxoglutarate <=> 3-(4-Hydroxyphenyl)pyruvate + L-Glutamate (R00734, EC 2.6.1.1, 2.6.1.5). Catalysed by tyrosine aminotransferase: Tat, 118648053; aspartate aminotransferase, cytoplasmic: Got1; aspartate aminotransferase, mitochondrial: Got2.
  L-Phenylalanine => L-Tyrosine. Tetrahydrobiopterin + L-Phenylalanine + Oxygen <=> Dihydrobiopterin + L-Tyrosine + H2O (R01795, EC 1.14.16.1). Catalysed by phenylalanine-4-hydroxylase: Hn (105834905).
